Organism: Solanum tuberosum
Source: PotatoCyc_SGN Gramene table (computationally predicted pathway/genome database)

Reaction steps:
1. coenzyme A + acetate + ATP <=> acetyl-CoA + diphosphate + AMP (EC 6.2.1.1)
   enzyme: ACETYL-COA SYNTHETASE, encoded by SGNU272340, SGNU293331, SGNU297338, SGNU276572, SGNU291833, SGNU282339, SGNU274210

Genes (7): SGNU272340, SGNU293331, SGNU297338, SGNU276572, SGNU291833, SGNU282339, SGNU274210

This is the pathway pyruvate oxidation pathway

Identifier: PYRUVOX-PWY
Pathway class: Electron Transfer Chains
Evidence in the reference record: computational
